Pyrroloquinoline quinone biosynthesis in Methyloceanibacter marginalis

Class: Cofactor biosynthesis. Proteins placed by automatic annotation (unreviewed entries).

Member: pyrroloquinoline-quinone synthase (EC 1.3.3.11). Genes: pqqC (AUC71_15895, A0A1E3W943)
  6-(2-amino-2-carboxyethyl)-7,8-dioxo-1,2,3,4,7,8-hexahydroquinoline-2,4-dicarboxylate + 3 O2 = pyrroloquinoline quinone + 2 H2O2 + 2 H2O + H(+) [RHEA:10692]
Member: PqqA peptide cyclase (EC 1.21.98.4). Genes: pqqE (AUC71_15905, A0A1E3W942)
  [PQQ precursor protein] + S-adenosyl-L-methionine = E-Y cross-linked-[PQQ precursor protein] + 5'-deoxyadenosine + L-methionine + H(+) [RHEA:56836]
Other members. Genes: pqqB (AUC71_02175, A0A1E3W8N9), AUC71_15890 (A0A1E3W950), AUC71_15900 (A0A1E3W9A8), AUC71_14350 (A0A1E3WAT8)
